Histidine metabolism in Spongiibacter tropicus DSM 19543
Subsystem of EMBL GEMs Spongiibacter tropicus DSM 19543, a genome-scale metabolic model of Spongiibacter tropicus DSM 19543. It holds 11 reactions and 10 genes.
The model file names no subsystems; reactions are grouped by the subsystem or pathway that their identifiers have in BiGG, VMH, KEGG or MetaCyc, so a group may be only a fragment of its pathway.

1. Allantoate amidinohydrolase  reversible, EC 3.5.3.4
   Allantoate + H2O <-> (-)-Ureidoglycolate + Urea  (cytosol)

2. Phosphoribosylpyrophosphate synthetase, EC 2.7.6.1
   ATP + Alpha-D-Ribose 5-phosphate <-> AMP + H+ + 5-Phospho-alpha-D-ribose 1-diphosphate  (cytosol)
   Genes: WP_028968421.1

3. ATP phosphoribosyltransferase, EC 2.4.2.17
   ATP + 5-Phospho-alpha-D-ribose 1-diphosphate -> Diphosphate + 1-(5-Phosphoribosyl)-ATP  (cytosol)
   Genes: hisG

4. Phosphoribosyl-ATP pyrophosphatase, EC 3.6.1.31
   H2O + 1-(5-Phosphoribosyl)-ATP -> H+ + Diphosphate + 1-(5-Phosphoribosyl)-AMP  (cytosol)
   Genes: G411_RS0106865

5. Phosphoribosyl-AMP cyclohydrolase, EC 3.5.4.19
   H2O + 1-(5-Phosphoribosyl)-AMP -> 1-(5-Phosphoribosyl)-5-[(5-phosphoribosylamino)methylideneamino]imidazole-4-carboxamide  (cytosol)
   Genes: hisI

6. 1-(5-phosphoribosyl)-5-[(5-phosphoribosylamino)methylideneamino)imidazole-4-carboxamide isomerase, EC 5.3.1.16
   1-(5-Phosphoribosyl)-5-[(5-phosphoribosylamino)methylideneamino]imidazole-4-carboxamide <-> 5-[(5-phospho-1-deoxyribulos-1-ylamino)methylideneamino]-1-(5-phosphoribosyl)imidazole-4-carboxamide  (cytosol)
   Genes: hisA

7. Imidazole-glycerol-3-phosphate synthase, EC 4.1.3.-
   L-Glutamine + 5-[(5-phospho-1-deoxyribulos-1-ylamino)methylideneamino]-1-(5-phosphoribosyl)imidazole-4-carboxamide -> 5-Amino-1-(5-Phospho-D-ribosyl)imidazole-4-carboxamide + D-erythro-1-(Imidazol-4-yl)glycerol 3-phosphate + L-Glutamate + H+  (cytosol)
   Genes: hisH and hisF

8. Imidazoleglycerol-phosphate dehydratase, EC 4.2.1.19
   D-erythro-1-(Imidazol-4-yl)glycerol 3-phosphate -> H2O + 3-(Imidazol-4-yl)-2-oxopropyl phosphate  (cytosol)
   Genes: hisB

9. Histidinol-phosphate transaminase, EC 2.6.1.9
   L-Glutamate + 3-(Imidazol-4-yl)-2-oxopropyl phosphate -> 2-Oxoglutarate + L-Histidinol phosphate  (cytosol)
   Genes: hisC

10. Histidinol-phosphatase, EC 3.1.3.15
   H2O + L-Histidinol phosphate -> L-Histidinol + Phosphate  (cytosol)

11. Histidinol dehydrogenase, EC 1.1.1.23
   H2O + L-Histidinol + 2 Nicotinamide adenine dinucleotide -> 3 H+ + L-Histidine + 2 Nicotinamide adenine dinucleotide - reduced  (cytosol)
   Genes: hisD

Genes: hisG, hisD, hisC, hisH, hisF, hisB, hisI, G411_RS0106865, hisA, WP_028968421.1